Pathway: D-Amino acid metabolism - Arachidicoccus ginsenosidivorans
KEGG pathway agi00470
Organism: Arachidicoccus ginsenosidivorans (Prokaryotes > Bacteria > Bacteroidota > Arachidicoccus)
Genes are placed on KEGG's reference pathway by orthology. The organism may not use every step.
Class: Metabolism > Metabolism of other amino acids

Hydroxyproline degradation, trans-4-hydroxy-L-proline => 2-oxoglutarate (module M00948, partly present):
1. Hydroxyproline <=> cis-4-Hydroxy-D-proline (R03296, EC 5.1.1.8). Catalysed by 4-hydroxyproline epimerase: FSB73_05605.
2. cis-4-Hydroxy-D-proline => 1-Pyrroline-4-hydroxy-2-carboxylate. Reaction R11428. No gene is listed for this step.
3. 1-Pyrroline-4-hydroxy-2-carboxylate => 2,5-Dioxopentanoate. 1-Pyrroline-4-hydroxy-2-carboxylate + H2O <=> 2,5-Dioxopentanoate + Ammonia (R02280, EC 3.5.4.22). Catalysed by 1-pyrroline-4-hydroxy-2-carboxylate deaminase: FSB73_05590.
4. 2,5-Dioxopentanoate => 2-Oxoglutarate. 2,5-Dioxopentanoate + NADP+ + H2O <=> 2-Oxoglutarate + NADPH + H+ (R00264, EC 1.2.1.26). Catalysed by 2,5-dioxopentanoate dehydrogenase: FSB73_05595.

Further reactions:
L-Alanine <=> D-Alanine (R00401, EC 5.1.1.1). Catalysed by Alr-MurF fusion protein: FSB73_11310.
D-Alanine => D-Alanyl-D-alanine. ATP + 2 D-Alanine <=> ADP + Orthophosphate + D-Alanyl-D-alanine (R01150, EC 6.3.2.4). Catalysed by D-alanine-D-alanine ligase: FSB73_04000.
D-Glutamine => D-Glutamate. D-Glutamine + H2O <=> D-Glutamate + Ammonia (R01579, EC 3.5.1.2). Catalysed by phosphoribosylformylglycinamidine synthase subunit PurQ / glutaminase: purQ (FSB73_04815).
N-Acetyl-D-glutamate <=> N-Acetyl-L-glutamate (R13097, EC 5.1.1.25). Catalysed by L-Ala-D/L-Glu epimerase / N-acetyl-D-glutamate racemase: FSB73_01705, FSB73_06105.
L-Glutamate <=> D-Glutamate (R00260, EC 5.1.1.3). Catalysed by glutamate racemase: murI (FSB73_06655).
L-Ornithine <=> D-Ornithine (R00672, EC 5.1.1.12). Catalysed by ornithine racemase: FSB73_04770.
D-Phenylalanine => Phenylpyruvate. D-Phenylalanine + H2O + Quinone <=> Phenylpyruvate + Ammonia + Hydroquinone (R01374, EC 1.4.5.1). Catalysed by D-amino-acid dehydrogenase: FSB73_05615.
LL-2,6-Diaminoheptanedioate <=> meso-2,6-Diaminoheptanedioate (R02735, EC 5.1.1.7). Catalysed by diaminopimelate epimerase: FSB73_01585.
